Secondary metabolism > phenolics > flavonoid biosynthesis > flavonols
Sequoiadendron giganteum, MapMan bin assignment (PLAZA 5.0)

Identifier: 9.2.2.6
Parent bin: Secondary metabolism > phenolics > flavonoid biosynthesis
Child terms with annotated genes: Secondary metabolism > phenolics > flavonoid biosynthesis > flavonols > flavonol synthase (4)

Secondary metabolism > phenolics > flavonoid biosynthesis > flavonols > flavonol synthase (4):
SEGI_06645, SEGI_09546, SEGI_19285, SEGI_27465
